# Cell wall organisation > hemicellulose > xyloglucan

Organism: Capsicum annuum
Source: MapMan bin assignment (PLAZA 5.0)

Cell wall organisation > hemicellulose > xyloglucan > biosynthesis (15):
CAN.G137.61, CAN.G185.15, CAN.G201.37, CAN.G2211.2, CAN.G290.17, CAN.G416.2, CAN.G479.60, CAN.G479.70, CAN.G497.21, CAN.G536.9, CAN.G648.14, CAN.G774.3, CAN.G946.9, CAN.G964.24, CAN.G975.9

Cell wall organisation > hemicellulose > xyloglucan > modification and degradation (7):
CAN.G404.4, CAN.G282.71, CAN.G439.39, CAN.G1681.7, CAN.G900.19, CAN.G936.6, CAN.G656.15

Identifier: 21.2.1
Parent bin: Cell wall organisation > hemicellulose
Child terms with annotated genes: Cell wall organisation > hemicellulose > xyloglucan > biosynthesis (15); Cell wall organisation > hemicellulose > xyloglucan > modification and degradation (7)
